MapMan bin: Protein modification > phosphorylation > protein serine/threonine phosphatase superfamily > PPP Fe-Zn-dependent phosphatase families > PP2A-class  phosphatase complexes > catalytic component C
Species: Actinidia chinensis
Database: MapMan bin assignment (PLAZA 5.0)
Identifier: 18.4.25.1.2.5
Parent bin: Protein modification > phosphorylation > protein serine/threonine phosphatase superfamily > PPP Fe-Zn-dependent phosphatase families > PP2A-class  phosphatase complexes

Genes assigned to this bin (8):
- Actinidia30426
- Actinidia39358
- Actinidia31718
- Actinidia06850
- Actinidia04108
- Actinidia05838
- Actinidia19845
- Actinidia16261
